Protein modification > phosphorylation > CMGC protein kinase superfamily > CK-II protein kinase heterodimer > catalytic subunit alpha
Triticum dicoccoides, MapMan bin assignment (PLAZA 5.0)

Identifier: 18.4.3.9.1
Parent bin: Protein modification > phosphorylation > CMGC protein kinase superfamily > CK-II protein kinase heterodimer

Genes assigned to this bin (8):
- LOC119354734 (casein kinase II subunit alpha-2)
- TRIDC5BG062250
- TRIDC5AG058300
- TRIDC4BG044210
- LOC119363885 (casein kinase II subunit alpha-2-like)
- TRIDC4AG006920
- LOC119303243 (casein kinase II subunit alpha-2-like)
- LOC119311923 (casein kinase II subunit alpha-2-like)
